Organism: Aspergillus phoenicis ATCC 13157. Proteins placed by automatic annotation (unreviewed entries).

Sub-pathway: 2-dehydro-3-deoxy-D-gluconate from pectin
Step 1 of 5: pectinesterase (EC 3.1.1.11). Genes: M752DRAFT_305475 (A0A370P9X8), M752DRAFT_208042 (A0A370PWZ4)
  [(1->4)-alpha-D-galacturonosyl methyl ester](n) + n H2O = [(1->4)-alpha-D-galacturonosyl](n) + n methanol + n H(+) [RHEA:22380]

Not placed at a step:
Other members. Genes: M752DRAFT_290843 (A0A370PRG3)

Pathway: pectin degradation (glycan metabolism) in Aspergillus phoenicis ATCC 13157.
